Organism: Homo sapiens
Evidence: text mining, prediction, high-throughput screens or automatic expansion of pathway diagrams; not curated as such by hand

Text-mined or predicted regulation:
E2F4 (Transcription factor E2F4) regulates transcription of [this gene product] [ARACNe-GTEx, HTRIdb, PAZAR, DoRothEA confidence D; PMID 17531812]
Transcription factors without a cited paper, each regulates transcription of [this gene product]: CEBPA, EGR1, ETS1, FOS, FOXA1, FOXP1, HNF4A, STAT1 [PAZAR, DoRothEA confidence D]; CTCF [ENCODE-proximal, PAZAR, DoRothEA confidence D]; E2F1 [ARACNe-GTEx, PAZAR, DoRothEA confidence D]; EHF [ReMap, DoRothEA confidence D]; JUND, NR2C2, RAD21, SRF [ENCODE-proximal]; MYC [RegNetwork, TRED, DoRothEA confidence D]; RFX5 [ENCODE-proximal, HOCOMOCO, ReMap, DoRothEA confidence C]

Target: PSMD3
Identifier: O43242
Protein name: 26S proteasome non-ATPase regulatory subunit 3